# Protein modification > methylation > type-I arginine N-methyltransferase (PRMT10)

Organism: Lactuca sativa
Source: MapMan bin assignment (PLAZA 5.0)

Genes assigned to this bin (2):
- Lsat_1_v5_gn_5_97961
- Lsat_1_v5_gn_8_57261

Identifier: 18.10.2
Parent bin: Protein modification > methylation
